Organism: Ananas comosus
Source: MapMan bin assignment (PLAZA 5.0)

Genes assigned to this bin (1):
- LOC109718672 (bifunctional purine biosynthesis protein PurH)

MapMan bin: Nucleotide metabolism > purines > ribonucleotide (RN) anabolism > bifunctional 5-aminoimidazole-4-carboxamide RN transformylase and IMP cyclohydrolase
Identifier: 6.1.1.9
Parent bin: Nucleotide metabolism > purines > ribonucleotide (RN) anabolism
